D-alanine biosynthesis in Polaribacter haliotis

Class: Amino-acid biosynthesis. Proteins placed by automatic annotation (unreviewed entries).

Sub-pathway: D-alanine from L-alanine
Step 1 of 1: alanine racemase (EC 5.1.1.1). Genes: alr (H9I45_13030, A0A7L8AEA5)
  L-alanine = D-alanine [RHEA:20249]
